One subsystem of Chlorella Ohadii GEM (fayazsoleymani/c_ohadii_GEM), a genome-scale metabolic model of Chlorella ohadii: 3 reactions and 2 genes.

1. farnesylcysteine lyase, EC 1.8.3.5, 1.8.3.6
   S-(2E,6E)-farnesyl-L-cysteine + H2O + oxygen => (2E,6E)-farnesal + hydrogen peroxide + L-cysteine  (extracellular)
   Genes: KAI7841413.1

2. tRXN_CPD-12321_mi_cy
   15-cis-phytoene [mitochondrion] => 15-cis-phytoene [cytoplasm]

3. L-alanine:2-oxobutanoate aminotransferase
   L-alanine + 2-oxobutanoate => pyruvate + (S)-2-Aminobutanoate  (mitochondrion)
   Genes: KAI7843702.1 Closed in the default model.

Genes: KAI7841413.1, KAI7843702.1

Subsystem: L-isoleucine biosynthesis I (from threonine)